Glycerol degradation via glycerol kinase pathway in Clavibacter zhangzhiyongii

Class: Polyol metabolism. Proteins placed by automatic annotation (unreviewed entries).

Sub-pathway: sn-glycerol 3-phosphate from glycerol
Step 1 of 1: glycerol kinase (EC 2.7.1.30). Genes: glpK (H9X71_09220, A0A7L7YZE0)
  glycerol + ATP = sn-glycerol 3-phosphate + ADP + H(+) [RHEA:21644]
